Pathway: Biosynthesis of enediyne antibiotics - Mycobacterium noviomagense
KEGG pathway mnv01059
Organism: Mycobacterium noviomagense (Prokaryotes > Bacteria > Actinomycetota > Mycobacterium)
Projected from a reference pathway through KEGG orthologs, so not all of it need apply to this organism.
Class: Metabolism > Metabolism of terpenoids and polyketides

Enediyne natural products are potent antitumor antibiotics produced by a variety of Actinomycetes. Enediyne has a unique structure consisting of three building blocks: aromatic, sugar and enediyne core. The enediyne core contains two acetylenic groups conjugated to a double bond in a 9- or 10-membered ring, and it is synthesized by an iterative type I polyketide synthase and other tailoring proteins. The 10-membered enediyne such as calicheamicin also contains an allylic trisulfide group, which acts as a trigger for diradical formation. This diagram shows the biosynthesis of C-1027, maduropeptin, neocarzinostatin, kedarcidin and calicheamicin. Some aromatic moieties are synthesized via iterative type I polyketide synthases, and others are derived from chorismate and aromatic amino acids such as tyrosine and azatyrosine. Finally, the aromatic and sugar building blocks are attached to the enediyne core by acyltransferases, condensation enzymes and glucosyltransferases.

[Genes]
* MNVI_45060: epoxide hydrolase [K21159]

[Compounds on the reference map, across all species]
L-Tyrosine; Malonyl-CoA; Chorismate; D-Mannose 1-phosphate; 6-Methylsalicylate; C-1027 Chromophore; Aromatized C-1027 chromophore; dTDP-4-dimethylamino-4,6-dideoxy-5-C-methyl-D-allose; 3,4-Dihydro-7-methoxy-2-methylene-3-oxo-2H-1,4-benzoxazine-5-carbonyl-CoA; (S)-3-Chloro-4,5-dihydroxy-beta-phenylalanyl-[pcp]; 3,4-Dihydro-7-methoxy-2-methylene-3-oxo-2H-1,4-benzoxazine-5-carboxylic acid; Calicheamicin gamma(1)I; Neocarzinostatin chromophore; 2-Amino-2-deoxyisochorismate; 3-(1-Carboxyvinyloxy)anthranilate; (S)-3-Chloro-beta-tyrosyl-[pcp]; 2-Hydroxy-7-methoxy-5-methyl-1-naphthoate; 2-Hydroxy-7-methoxy-5-methyl-1-naphthoyl-CoA; 2-Hydroxy-5-methyl-1-naphthoate; 2,7-Dihydroxy-5-methyl-1-naphthoate; Maduropeptin chromophore; Kedarcidin chromophore; 3,4-Dihydro-2-methylene-3-oxo-2H-1,4-benzoxazine-5-carboxylate; 3,4-Dihydro-7-hydroxy-2-methylene-3-oxo-2H-1,4-benzoxazine-5-carboxylate; (S)-beta-Tyrosine; (S)-beta-Tyrosyl-[pcp]; 3-(4-Hydroxyphenyl)-3-oxopropanoyl-[pcp]; 6-Methylsalicylyl-CoA; 3,6-Dimethylsalicylyl-CoA; NDP-D-mannose; NDP-4-oxo-6-deoxy-D-mannose; NDP-2,6-dideoxy-D-glycero-hex-2-enos-4-ulose; NDP-2-amino-4-oxo-2,6-dideoxy-D-galactose; NDP-2-amino-2,6-dideoxy-D-galactose; NDP-2-methylamino-2,6-dideoxy-D-galactose; 3,6,8-Trihydroxy-2-naphthoate; 3,6,7,8-Tetrahydroxy-2-naphthoate; 3-Hydroxy-6,7,8-trimethoxy-2-naphthoate; 3-Hydroxy-7,8-dimethoxy-6-isopropoxy-2-naphthoate; 3-Hydroxy-7,8-dimethoxy-6-isopropoxy-2-naphthoyl-CoA; Azatyrosine; (R)-2-Aza-beta-tyrosine; (R)-2-Aza-beta-tyrosyl-[pcp]; (R)-2-Aza-3-chloro-beta-tyrosyl-[pcp]; Calicheamicinone; Calicheamicin T0; 4-Deoxy-4-thio-alpha-D-digitoxosyl-calicheamicin T0; Calicheamicin PsAg; Calicheamicin alpha1(I); Calicheamicin alpha3(I); Orsellinate-[acp]; 2-Methoxyorsellinate-[acp]; 5-Iodo-2-methoxyorsellinate-[acp]; 3-Hydroxy-5-iodo-2-methoxyorsellinate-[acp]; 5-Iodo-2,3-dimethoxyorsellinate-[acp]; dTDP-4-hydroxyamino-4,6-dideoxy-alpha-D-glucose; dTDP-4-deoxy-4-thio-alpha-D-digitoxose; dTDP-3-O-methyl-beta-L-rhamnose; dTDP-4-ethylamino-3-O-methyl-2,4-dideoxy-L-threo-pentopyranose; 3-Hydroxyhexadeca-4,6,8,10,12,14-hexaenoyl-[acp]; 1,3,5,7,9,11,13-Pentadecaheptaene; 3-(2-Chloro-3-hydroxy-4-methoxyphenyl)-3-hydroxypropanoyl-[pcp]; dTDP-madurosamine

[Related pathways]
* Phenylalanine, tyrosine and tryptophan biosynthesis; Polyketide sugar unit biosynthesis; Pyruvate metabolism
